Organism: Kingella oralis ATCC 51147. Proteins placed by automatic annotation (unreviewed entries).

Sub-pathway: phenylpyruvate from prephenate
Step 1 of 1: prephenate dehydratase (EC 4.2.1.51); chorismate mutase (EC 5.4.99.5). Genes: pheA (GCWU000324_00766, C4GF52)
  prephenate + H(+) = 3-phenylpyruvate + CO2 + H2O [RHEA:21648]
  chorismate = prephenate [RHEA:13897]

Pathway: L-phenylalanine biosynthesis (amino-acid biosynthesis) in Kingella oralis ATCC 51147.
